Pathway: Glycerophospholipid metabolism - Rahnella aquatilis CIP 78.65 = ATCC 33071
KEGG pathway raq00564
Organism: Rahnella aquatilis CIP 78.65 = ATCC 33071 (Prokaryotes > Bacteria > Enterobacteria > Rahnella)
Derived from the reference map by orthology, which does not show that the pathway is active here.
Class: Metabolism > Lipid metabolism

Phosphatidylethanolamine (PE) biosynthesis, PA => PS => PE (module M00093, complete in this genome)
Step 1: Phosphatidate => CDP-diacylglycerol. CTP + Phosphatidate <=> Diphosphate + CDP-diacylglycerol (R01799, EC 2.7.7.41). Catalysed by phosphatidate cytidylyltransferase: Rahaq2_0932.
Step 2: CDP-diacylglycerol => Phosphatidylserine. CDP-diacylglycerol + L-Serine <=> CMP + Phosphatidylserine (R01800, EC 2.7.8.8). Catalysed by CDP-diacylglycerol---serine O-phosphatidyltransferase: Rahaq2_0775.
Step 3: Phosphatidylserine => Phosphatidylethanolamine. Phosphatidylserine <=> Phosphatidylethanolamine + CO2 (R02055, EC 4.1.1.65). Catalysed by phosphatidylserine decarboxylase: Rahaq2_0443.

Further reactions
1,2-Diacyl-sn-glycerol => Phosphatidate. ATP + 1,2-Diacyl-sn-glycerol <=> ADP + Phosphatidate (R02240, EC 2.7.1.107). Catalysed by diacylglycerol kinase (ATP): Rahaq2_4197.
Phosphatidylcholine => 1-Acyl-sn-glycero-3-phosphocholine. Phosphatidylcholine + H2O <=> 1-Acyl-sn-glycero-3-phosphocholine + Fatty acid (R01315, EC 3.1.1.4). Catalysed by phospholipase A1/A2: Rahaq2_4342.
Phosphatidylcholine => 2-Acyl-sn-glycero-3-phosphocholine. Phosphatidylcholine + H2O <=> 2-Acyl-sn-glycero-3-phosphocholine + Fatty acid (R01316, EC 3.1.1.32). Catalysed by phospholipase A1/A2: Rahaq2_4342.
sn-Glycero-3-phosphocholine => sn-Glycerol 3-phosphate + Choline. sn-Glycero-3-phosphocholine + H2O <=> Choline + sn-Glycerol 3-phosphate (R01030, EC 3.1.4.46). Catalysed by glycerophosphoryl diester phosphodiesterase: Rahaq2_4296.
sn-Glycerol 3-phosphate <=> Glycerone phosphate. sn-Glycerol 3-phosphate + NAD+ <=> Glycerone phosphate + NADH + H+ (R00842, EC 1.1.1.94). Catalysed by glycerol-3-phosphate dehydrogenase (NAD(P)+): Rahaq2_4450.
1-Acyl-sn-glycerol 3-phosphate => Phosphatidate. Phosphatidate + CoA <=> 1-Acyl-sn-glycerol 3-phosphate + Acyl-CoA (R02241, EC 2.3.1.51). Catalysed by 1-acyl-sn-glycerol-3-phosphate acyltransferase: Rahaq2_0660.
sn-Glycerol 3-phosphate <=> Glycerone phosphate. sn-Glycerol 3-phosphate + NADP+ <=> Glycerone phosphate + NADPH + H+ (R00844, EC 1.1.1.94). Catalysed by glycerol-3-phosphate dehydrogenase (NAD(P)+): Rahaq2_4450.
sn-Glycerol 3-phosphate <=> Glycerone phosphate. sn-Glycerol 3-phosphate + FAD <=> Glycerone phosphate + FADH2 (R00848, EC 1.1.5.3). Catalysed by glycerol-3-phosphate dehydrogenase: Rahaq2_0231.
sn-Glycerol 3-phosphate => 1-Acyl-sn-glycerol 3-phosphate. sn-Glycerol 3-phosphate + Acyl-CoA <=> 1-Acyl-sn-glycerol 3-phosphate + CoA (R00851, EC 2.3.1.15). Catalysed by glycerol-3-phosphate O-acyltransferase: Rahaq2_4198.
sn-Glycerol 3-phosphate => 1-Acyl-sn-glycerol 3-phosphate. Acyl phosphate + sn-Glycerol 3-phosphate <=> 1-Acyl-sn-glycerol 3-phosphate + Orthophosphate (R12241, EC 2.3.1.275). Catalysed by acyl phosphate:glycerol-3-phosphate acyltransferase: Rahaq2_0637.
Phosphatidylserine => 2-Acyl-sn-glycero-3-phosphoserine. Phosphatidylserine + H2O <=> 2-Acyl-sn-glycero-3-phosphoserine + Fatty acid (R04034, EC 3.1.1.32). Catalysed by phospholipase A1/A2: Rahaq2_4342.
Ethanolamine <=> Acetaldehyde. Ethanolamine <=> Acetaldehyde + Ammonia (R00749, EC 4.3.1.7). Catalysed by ethanolamine ammonia-lyase large subunit: Rahaq2_1188; ethanolamine ammonia-lyase small subunit: Rahaq2_1189.
Phosphatidylethanolamine => 1-Acyl-sn-glycero-3-phosphoethanolamine. Phosphatidylethanolamine + H2O <=> 1-Acyl-sn-glycero-3-phosphoethanolamine + Fatty acid (R02053, EC 3.1.1.4). Catalysed by phospholipase A1/A2: Rahaq2_4342.
sn-Glycero-3-phosphoethanolamine => Ethanolamine + sn-Glycerol 3-phosphate. sn-Glycero-3-phosphoethanolamine + H2O <=> Ethanolamine + sn-Glycerol 3-phosphate (R01470, EC 3.1.4.46). Catalysed by glycerophosphoryl diester phosphodiesterase: Rahaq2_4296.
Phosphatidylethanolamine => 2-Acyl-sn-glycero-3-phosphoethanolamine. Phosphatidylethanolamine + H2O <=> 2-Acyl-sn-glycero-3-phosphoethanolamine + Fatty acid (R02054, EC 3.1.1.32). Catalysed by phospholipase A1/A2: Rahaq2_4342.
2-Acyl-sn-glycero-3-phosphoethanolamine => Phosphatidylethanolamine. Acyl-[acyl-carrier protein] + 2-Acyl-sn-glycero-3-phosphoethanolamine <=> Acyl-carrier protein + Phosphatidylethanolamine (R04864, EC 2.3.1.40). Catalysed by acyl-[acyl-carrier-protein]-phospholipid O-acyltransferase / long-chain-fatty-acid--[acyl-carrier-protein] ligase: Rahaq2_0884.
CDP-diacylglycerol => Phosphatidate. CDP-diacylglycerol + H2O <=> CMP + Phosphatidate (R01797, EC 3.6.1.26). Catalysed by CDP-diacylglycerol pyrophosphatase: Rahaq2_0138.
CDP-diacylglycerol => Phosphatidylglycerophosphate. CDP-diacylglycerol + sn-Glycerol 3-phosphate <=> CMP + Phosphatidylglycerophosphate (R01801, EC 2.7.8.5). Catalysed by CDP-diacylglycerol---glycerol-3-phosphate 3-phosphatidyltransferase: Rahaq2_3031.
Phosphatidylglycerophosphate => Phosphatidylglycerol. Phosphatidylglycerophosphate + H2O <=> Phosphatidylglycerol + Orthophosphate (R02029, EC 3.1.3.27). Catalysed by phosphatidylglycerophosphatase A: Rahaq2_3452; phosphatidylglycerophosphatase B: Rahaq2_2076; phosphatidylglycerophosphatase C: Rahaq2_3503.
Phosphatidylglycerol => Cardiolipin. 2 Phosphatidylglycerol <=> Cardiolipin + Glycerol (R07390, EC 2.7.8.-). Catalysed by cardiolipin synthase A/B: Rahaq2_2042, Rahaq2_3670.

Other genes on the map
Rahaq2_4338: lysophospholipase [K01048; EC 3.1.1.5]

Modules complete in this genome
Phosphatidylethanolamine (PE) biosynthesis, PA => PS => PE (M00093)
